One subsystem of EMBL GEMs Chondromyces crocatus Cm c5, a genome-scale metabolic model of Chondromyces crocatus Cm c5: 5 reactions and 3 genes.
The model file names no subsystems; reactions are grouped by the subsystem or pathway that their identifiers have in BiGG, VMH, KEGG or MetaCyc, so a group may be only a fragment of its pathway.

1. Quinon:iron(III) oxidoreductase
   2 Fe3+ [extracellular space] + Ubiquinol [cytosol] -> 2 Fe2+ [extracellular space] + 2 H+ [extracellular space] + Ubiquinone [cytosol]

2. NADH dehydrogenase
   3 H+ [cytosol] + NADH [cytosol] + Ubiquinone [cytosol] -> NAD+ [cytosol] + 2 H+ [extracellular space] + Ubiquinol [cytosol]
   Genes: WP_050431894.1

3. Succinate dehydrogenase cytochrome b
   FADH2 + Ubiquinone -> FAD + Ubiquinol  (cytosol)
   Genes: WP_050431459.1

4. Cytochrome b Cytochrome c electron transfer
   Ferrocytochrome c C42H53FeN8O6S2 + Ferricytochrome c <-> Ferricytochrome b + Ferrocytochrome C  (cytosol)
   Genes: WP_050434576.1

5. Cytochrome b Menaquinone oxidoreductase
   Menaquinol 8 [cytosol] + 2 Ferricytochrome b [cytosol] -> Menaquinone 8 [cytosol] + 2 H+ [periplasm] + 2 Ferrocytochrome c C42H53FeN8O6S2 [cytosol]

Genes: WP_050434576.1, WP_050431894.1, WP_050431459.1

Subsystem: Energy Metabolism